Enzyme classification > EC_2 transferases > EC_2.8 transferase transferring sulfur-containing group
Solanum tuberosum, MapMan bin assignment (PLAZA 5.0)

Identifier: 50.2.8
Parent bin: Enzyme classification > EC_2 transferases

Genes assigned to this bin (22):
LOC102582041, LOC102590546, LOC102601496, LOC102602899, LOC107060147, LOC107061179, LOC107063439, PGSC0003DMG400000144, PGSC0003DMG400002358, PGSC0003DMG400003287, PGSC0003DMG400009660, PGSC0003DMG400014947, PGSC0003DMG400014962, PGSC0003DMG400026752, PGSC0003DMG400026753, PGSC0003DMG400027779, PGSC0003DMG400028341, PGSC0003DMG400028350, PGSC0003DMG400031776, PGSC0003DMG400039919, PGSC0003DMG400046521, PGSC0003DMG403028340
